Organism: Arabidopsis thaliana
Source: MapMan bin assignment (Mercator4 X4, Ensembl Plants 39)

Genes assigned to this bin (1):
- RPE (D-ribulose-5-phosphate-3-epimerase)

MapMan bin: Photosynthesis > calvin cycle > phosphopentose epimerase
Identifier: 1.2.10
Parent bin: Photosynthesis > calvin cycle
